LOC101511962 targets
Cicer arietinum, PlantRegMap

Product: cell division cycle 5-like protein
Method: promoter motif matches that lie in conserved elements or pass the FunTFBS conservation filter

Targets with a functional binding site (FunTFBS) (7):
LOC101491051, LOC101494653, LOC101496120, LOC101501011, LOC101507682, LOC101508008, LOC101508872

Targets with a motif in a conserved element (92):
LOC101488243, LOC101488425, LOC101488529, LOC101488737, LOC101489441, LOC101489573, LOC101489728, LOC101489826, LOC101490139, LOC101490427, LOC101490451, LOC101490754, LOC101490901, LOC101491023, LOC101491364, LOC101491756, LOC101492206, LOC101492512, LOC101492582, LOC101493415, LOC101493467, LOC101494456, LOC101494979, LOC101495135, LOC101495215,
LOC101495383, LOC101496756, LOC101497466, LOC101498408, LOC101498693, LOC101498881, LOC101499170, LOC101499448, LOC101500268, LOC101500494, LOC101501938, LOC101502033, LOC101502150, LOC101502324, LOC101502354, LOC101502532, LOC101502916, LOC101503561, LOC101504786, LOC101505156, LOC101505470, LOC101505508, LOC101506451, LOC101506758, LOC101508472,
LOC101508803, LOC101508835, LOC101509590, LOC101509681, LOC101509861, LOC101510051, LOC101510414, LOC101511056, LOC101511210, LOC101511265, LOC101511944, LOC101512092, LOC101513217, LOC101513263, LOC101513735, LOC101513994, LOC101514248, LOC101515489, LOC101515655, LOC105851066, LOC105851142, LOC105851520, LOC105851522, LOC105851716, LOC105851722,
LOC105852152, LOC105852294, ndhH, psaC, rps12, rps4, trnA-UGC, TRNAK-UUU, TRNAN-GUU, TRNAR-ACG, TRNAS-AGA, TRNAT-UGU, TRNAV-AAC, trnF-GAA, trnN-GUU, trnR-ACG, trnT-UGU
